Organism: Spirosoma linguale DSM 74. Proteins placed by automatic annotation (unreviewed entries).

Sub-pathway: L-valine from pyruvate
Step 1 of 4: acetolactate synthase (EC 2.2.1.6). Genes: Slin_5913 (D2QSU3), Slin_5914 (D2QSU4)
  2 pyruvate + H(+) = (2S)-2-acetolactate + CO2 [RHEA:25249]
Step 3 of 4: dihydroxy-acid dehydratase (EC 4.2.1.9). Genes: ilvD (Slin_5915, D2QSU5)
  (2R,3R)-2,3-dihydroxy-3-methylpentanoate = (S)-3-methyl-2-oxopentanoate + H2O [RHEA:27694]
  (2R)-2,3-dihydroxy-3-methylbutanoate = 3-methyl-2-oxobutanoate + H2O [RHEA:24809]
Step 4 of 4: branched-chain-amino-acid transaminase (EC 2.6.1.42). Genes: Slin_1098 (D2QK27)
  L-valine + 2-oxoglutarate = 3-methyl-2-oxobutanoate + L-glutamate [RHEA:24813]
  L-leucine + 2-oxoglutarate = 4-methyl-2-oxopentanoate + L-glutamate [RHEA:18321]
  L-isoleucine + 2-oxoglutarate = (S)-3-methyl-2-oxopentanoate + L-glutamate [RHEA:24801]

Not placed at a step:
Other members. Genes: Slin_5912 (D2QSU2)

Pathway: L-valine biosynthesis (amino-acid biosynthesis) in Spirosoma linguale DSM 74.
